EMBL GEMs Weissella oryzae SG25: Oxidative Phosphorylation
Organism: Weissella oryzae SG25
6 reactions and 8 genes.
The model file names no subsystems; reactions are grouped by the subsystem or pathway that their identifiers have in BiGG, VMH, KEGG or MetaCyc, so a group may be only a fragment of its pathway.

1. Calcium transport via ABC system (CA2abc), EC 3.6.3.8
   ATP [cytosol] + H2O [cytosol] + Calcium [extracellular space] → ADP [cytosol] + Calcium [cytosol] + H+ [cytosol] + Phosphate [cytosol]
   Genes: WP_027699241.1

2. Cytochrome oxidase bo3 (ubiquinol-8: 4 protons) (periplasm) (CYTBO3_4pp)
   4 H+ [cytosol] + 0.5 O2 [cytosol] + Ubiquinol-8 [cytosol] → H2O [cytosol] + Ubiquinone-8 [cytosol] + 4 H+ [periplasm]

3. NADPH Quinone Reductase (Ubiquinone-8) (NADPHQR2)
   H+ + NADPH + Ubiquinone-8 → NADP+ + Ubiquinol-8  (cytosol)
   Genes: WP_027698271.1 or WP_027699368.1

4. Pyruvate oxidase (POX)
   H2O + Pyruvate + Ubiquinone-8 → Acetate + CO2 + Ubiquinol-8  (cytosol)
   Genes: WP_027698389.1

5. QRr
   H+ + NADPH + Ubiquinone → NADP+ + Ubiquinol  (cytosol)
   Genes: WP_027698924.1

6. Thioredoxin reductase (NADPH) (TRDR), EC 1.8.1.9
   H+ + NADPH + Oxidized thioredoxin → NADP+ + Reduced thioredoxin  (cytosol)
   Genes: WP_027698949.1 or WP_027699267.1 or WP_027699435.1